Organism: Thermotoga maritima MSB8. Proteins placed by automatic annotation (unreviewed entries).

Other members. Genes: lspA (TM_0463, Q9WYT4)

Pathway: lipoprotein biosynthesis (signal peptide cleavage) (protein modification) in Thermotoga maritima MSB8.
